Organism: Flavobacterium araucananum. Proteins placed by automatic annotation (unreviewed entries).

Sub-pathway: UDP from UMP (UMPK route)
Step 1 of 1: UMP kinase (EC 2.7.4.22). Genes: pyrH (B0A64_07990, A0A227PD12)
  UMP + ATP = UDP + ADP [RHEA:24400]

Sub-pathway: CTP from UDP
Step 2 of 2: CTP synthase (glutamine hydrolyzing) (EC 6.3.4.2). Genes: pyrG (B0A64_20565, A0A227NSB0)
  UTP + L-glutamine + ATP + H2O = CTP + L-glutamate + ADP + phosphate + 2 H(+) [RHEA:26426]
  L-glutamine + H2O = L-glutamate + NH4(+) [RHEA:15889]
  UTP + NH4(+) + ATP = CTP + ADP + phosphate + 2 H(+) [RHEA:16597]

Pathway: CTP biosynthesis via de novo pathway (pyrimidine metabolism) in Flavobacterium araucananum.
